Pectin degradation in Pseudoxanthomonas composti

Class: Glycan metabolism. Proteins placed by automatic annotation (unreviewed entries).

Sub-pathway: 2-dehydro-3-deoxy-D-gluconate from pectin
Step 4 of 5: 5-dehydro-4-deoxy-D-glucuronate isomerase (EC 5.3.1.17). Genes: kduI (EPA99_06625, A0A4Q1JVN3)
  5-dehydro-4-deoxy-D-glucuronate = 3-deoxy-D-glycero-2,5-hexodiulosonate [RHEA:23896]
